Carbohydrate metabolism > sucrose metabolism > degradation > invertase activities
Phyllostachys edulis, MapMan bin assignment (PLAZA 5.0)

Identifier: 3.1.4.1
Parent bin: Carbohydrate metabolism > sucrose metabolism > degradation
Child terms with annotated genes: Carbohydrate metabolism > sucrose metabolism > degradation > invertase activities > acid beta-fructofuranosidase (CWIN) (10); Carbohydrate metabolism > sucrose metabolism > degradation > invertase activities > acid beta-fructofuranosidase (VIN) (5); Carbohydrate metabolism > sucrose metabolism > degradation > invertase activities > alkaline sucrose-specific invertase (CIN) (13)

Carbohydrate metabolism > sucrose metabolism > degradation > invertase activities > acid beta-fructofuranosidase (CWIN) (10):
- PH02Gene20565
- PH02Gene16852
- PH02Gene20563
- PH02Gene27247
- PH02Gene06876
- PH02Gene26446
- PH02Gene30701
- PH02Gene16851
- PH02Gene00392
- PH02Gene06193

Carbohydrate metabolism > sucrose metabolism > degradation > invertase activities > acid beta-fructofuranosidase (VIN) (5):
PH02Gene09580, PH02Gene05689, PH02Gene09732, PH02Gene02057, PH02Gene20078

Carbohydrate metabolism > sucrose metabolism > degradation > invertase activities > alkaline sucrose-specific invertase (CIN) (13):
PH02Gene05233, PH02Gene05714, PH02Gene06174, PH02Gene08042, PH02Gene10235, PH02Gene10514, PH02Gene19574, PH02Gene19699, PH02Gene27967, PH02Gene27972, PH02Gene30661, PH02Gene31027, PH02Gene34390
